Organism: Paenibacillus rigui. Proteins placed by automatic annotation (unreviewed entries).

Sub-pathway: phosphatidylethanolamine from CDP-diacylglycerol
Step 2 of 2: phosphatidylserine decarboxylase (EC 4.1.1.65). Genes: psd (CF651_06700, A0A229UVZ2)
  a 1,2-diacyl-sn-glycero-3-phospho-L-serine + H(+) = a 1,2-diacyl-sn-glycero-3-phosphoethanolamine + CO2 [RHEA:20828]

Pathway: phosphatidylethanolamine biosynthesis (phospholipid metabolism) in Paenibacillus rigui.
